Organism: Cicer arietinum ICC4958
Source: Carietinum_icc4958Cyc enzyme list, placed on PMN pathways by enzyme name (computationally predicted pathway/genome database)

Steps:
1. H+ + 2 pyruvate => (S)-2-acetolactate + CO2 (EC 2.2.1.6)
   enzyme: acetolactate synthase, encoded by Ca_19583, Ca_14801, Ca_02679, Ca_29021, Ca_29242, Ca_04396
2. (S)-2-acetolactate + NADPH + H+ => (2R)-2,3-dihydroxy-3-methylbutanoate + NADP+ (EC 1.1.1.86)
   enzyme: (2R)-2,3-dihydroxy-3-methylbutanoate:NADP+ oxidoreductase (isomerizing), encoded by Ca_00584, Ca_28727, Ca_17134, Ca_29985
3. (2R)-2,3-dihydroxy-3-methylbutanoate => 3-methyl-2-oxobutanoate + H2O (EC 4.2.1.9)
   enzyme: 2,3-dihydroxy-isovalerate dehydratase, encoded by Ca_02292, Ca_28662, Ca_29373
4. L-glutamate + 3-methyl-2-oxobutanoate <=> L-valine + 2-oxoglutarate (EC 2.6.1.42)
   no enzyme is linked to this step in the database
5. L-threonine => (Z)-2-aminobutenoate + H2O
   enzyme: threonine deaminase, encoded by Ca_09546, Ca_11382, Ca_11758
6. (Z)-2-aminobutenoate => 2-iminobutanoate (spontaneous)
7. 2-iminobutanoate + H2O => 2-oxobutanoate + ammonium (EC 3.5.99.10; spontaneous)
   follows step 5
8. H+ + pyruvate + 2-oxobutanoate => (S)-2-aceto-2-hydroxybutanoate + CO2 (EC 2.2.1.6)
   no enzyme is linked to this step in the database
   follows step 5
9. H+ + (S)-2-aceto-2-hydroxybutanoate + NADPH => (R)-2,3-dihydroxy-3-methylpentanoate + NADP+ (EC 1.1.1.86)
   no enzyme is linked to this step in the database
10. (R)-2,3-dihydroxy-3-methylpentanoate => (3S)-3-methyl-2-oxopentanoate + H2O (EC 4.2.1.9)
   no enzyme is linked to this step in the database
11. L-glutamate + (3S)-3-methyl-2-oxopentanoate => L-isoleucine + 2-oxoglutarate (EC 2.6.1.42)
   no enzyme is linked to this step in the database

Genes (16): Ca_19583, Ca_14801, Ca_02679, Ca_29021, Ca_29242, Ca_04396, Ca_00584, Ca_28727, Ca_17134, Ca_29985, Ca_02292, Ca_28662, Ca_29373, Ca_09546, Ca_11382, Ca_11758

This is the pathway superpathway of isoleucine and valine biosynthesis

Identifier: ILE-VAL-PWY
Pathway class: Amino acid families
Sub-pathways: L-isoleucine biosynthesis I (from threonine); L-valine biosynthesis
Evidence in the reference record: computational
